# NMS
Organism: Canis lupus familiaris

Receptors in cell-cell communication lists:
1. NMUR1: listed by ConnectomeDB2025; inferred from the human pair; PMID 15635449
2. NMUR2: listed by ConnectomeDB2025; inferred from the human pair; PMID 15635449